AMP biosynthesis via de novo pathway in Sclerotinia sclerotiorum 1980 UF-70

Class: Purine metabolism. Proteins placed by automatic annotation (unreviewed entries).

Sub-pathway: AMP from IMP
Step 1 of 2: adenylosuccinate synthase (EC 6.3.4.4). Genes: SS1G_05097 (A7EIF4)
  IMP + L-aspartate + GTP = N(6)-(1,2-dicarboxyethyl)-AMP + GDP + phosphate + 2 H(+) [RHEA:15753]
Step 2 of 2: adenylosuccinate lyase (EC 4.3.2.2). Genes: SS1G_02442 (A7EAV9)
  (2S)-2-[5-amino-1-(5-phospho-beta-D-ribosyl)imidazole-4-carboxamido]succinate = 5-amino-1-(5-phospho-beta-D-ribosyl)imidazole-4-carboxamide + fumarate [RHEA:23920]
  N(6)-(1,2-dicarboxyethyl)-AMP = fumarate + AMP [RHEA:16853]
